Organism: Janthinobacterium svalbardense. Proteins placed by automatic annotation (unreviewed entries).

Sub-pathway: glycine from L-serine
Step 1 of 1: glycine hydroxymethyltransferase (EC 2.1.2.1). Genes: glyA (CNX70_09350, A0A290WTZ9)
  (6R)-5,10-methylene-5,6,7,8-tetrahydrofolate + glycine + H2O = (6S)-5,6,7,8-tetrahydrofolate + L-serine [RHEA:15481]

Pathway: glycine biosynthesis (amino-acid biosynthesis) in Janthinobacterium svalbardense.
